A KEGG organism pathway
Organism: Lycorma delicatula (spotted lanternfly) (Eukaryotes > Animals > Insects > other Insecta)
Projected from a reference pathway through KEGG orthologs, so not all of it need apply to this organism.
Only part of this genome's gene assignments is listed here.

Reaction sequence 1:
Step 1: sn-Glycerol 3-phosphate => 1-Acyl-sn-glycerol 3-phosphate. sn-Glycerol 3-phosphate + Acyl-CoA <=> 1-Acyl-sn-glycerol 3-phosphate + CoA (R00851, EC 2.3.1.15). Catalysed by glycerol-3-phosphate O-acyltransferase 1/2: mino (142334241).
Step 2: 1-Acyl-sn-glycerol 3-phosphate => Phosphatidate. Phosphatidate + CoA <=> 1-Acyl-sn-glycerol 3-phosphate + Acyl-CoA (R02241, EC 2.3.1.51). Catalysed by lysophosphatidate acyltransferase: 142327401, 142327545; lysocardiolipin and lysophospholipid acyltransferase: 142327251; lysophospholipid acyltransferase 1/2: oys (142330330); lysophosphatidic acid acyltransferase / lysophosphatidylinositol acyltransferase: 142330996.
Step 3: Phosphatidate => 1,2-Diacyl-sn-glycerol. Phosphatidate + H2O <=> 1,2-Diacyl-sn-glycerol + Orthophosphate (R02239, EC 3.1.3.4). Catalysed by phospholipid phosphatase: 142321375, 142321453; phosphatidate phosphatase LPIN: Lpin (142317397).
Step 4: 1,2-Diacyl-sn-glycerol => Triacylglycerol. Triacylglycerol + CoA <=> 1,2-Diacyl-sn-glycerol + Acyl-CoA (R02251, EC 2.3.1.20). Catalysed by diacylglycerol O-acyltransferase 1: mdy (142319332).

Reaction sequence 2:
Step 1: Triacylglycerol => 1,2-Diacyl-sn-glycerol. Triacylglycerol + H2O <=> 1,2-Diacyl-sn-glycerol + Fatty acid (R02250, EC 3.1.1.3). Catalysed by pancreatic lipase-related protein 1: 142332529; pancreatic lipase-related protein 2: 142332533; gastric triacylglycerol lipase: 142329349; patatin-like phospholipase domain-containing protein 2: bmm (142332587).
Step 2: 1,2-Diacyl-sn-glycerol => 1-Acylglycerol. 1,2-Diacyl-sn-glycerol + H2O <=> 1-Acylglycerol + Fatty acid (R02687, EC 3.1.1.3). Catalysed by pancreatic lipase-related protein 1: 142332529; pancreatic lipase-related protein 2: 142332533; gastric triacylglycerol lipase: 142329349; patatin-like phospholipase domain-containing protein 2: bmm.
Step 3: 1-Acylglycerol => Glycerol. 1-Acylglycerol + H2O <=> Glycerol + Fatty acid (R01351, EC 3.1.1.23). Catalysed by abhydrolase domain-containing protein 16A: 142329271.

Further reactions:
1-Acylglycerol => 1-Acyl-sn-glycerol 3-phosphate. ATP + 1-Acylglycerol <=> ADP + 1-Acyl-sn-glycerol 3-phosphate (R02757, EC 2.7.1.94). Catalysed by acylglycerol kinase: Mulk (142332317).
1-Acylglycerol => 1,2-Diacyl-sn-glycerol. Acyl-CoA + 1-Acylglycerol <=> CoA + 1,2-Diacyl-sn-glycerol (R03755, EC 2.3.1.22). Catalysed by DGAT1/2-independent enzyme synthesizing storage lipids: 142330085.
1,2-Diacyl-sn-glycerol => Phosphatidate. ATP + 1,2-Diacyl-sn-glycerol <=> ADP + Phosphatidate (R02240, EC 2.7.1.107). Catalysed by diacylglycerol kinase (ATP): Dgk (142322861), Dgkepsilon (142330143), rdgA (142331951), 142333319, 142334231.
1-Acylglycerol => 1,2-Diacyl-sn-glycerol. 2,3-Dehydroacyl-CoA + 1-Acylglycerol <=> CoA + 1,2-Diacyl-sn-glycerol (R03756, EC 2.3.1.22). Catalysed by DGAT1/2-independent enzyme synthesizing storage lipids: 142330085.
Glycerone => Glycerone phosphate. ATP + Glycerone <=> ADP + Glycerone phosphate (R01011, EC 2.7.1.29). Catalysed by triose/dihydroxyacetone kinase / FAD-AMP lyase (cyclizing): 142326732, Bap55 (142326734).
Glycerol <=> D-Glyceraldehyde. Glycerol + NAD+ <=> D-Glyceraldehyde + NADH + H+ (R01036, EC 1.1.1.21). Catalysed by aldehyde reductase: 142324429.
D-Glyceraldehyde <=> D-Glycerate. D-Glyceraldehyde + NAD+ + H2O <=> D-Glycerate + NADH + H+ (R01752, EC 1.2.1.3). Catalysed by aldehyde dehydrogenase (NAD+): Aldh (142321880), 142333005; aldehyde dehydrogenase family 7 member A1: Aldh7A1 (142323785).
D-Glycerate => 2-Phospho-D-glycerate. D-Glycerate + ATP <=> 2-Phospho-D-glycerate + ADP (R08572, EC 2.7.1.165). Catalysed by glycerate 2-kinase: 142321284.
Glycerol <=> D-Glyceraldehyde. Glycerol + NADP+ <=> D-Glyceraldehyde + NADPH + H+ (R01041, EC 1.1.1.2, 1.1.1.21). Catalysed by alcohol dehydrogenase (NADP+): 142325043, 142325186, 142329252; aldehyde reductase: 142324429.

The pathway described above: Glycerolipid metabolism - Lycorma delicatula (spotted lanternfly)
KEGG pathway lda00561
Class: Metabolism > Lipid metabolism

Modules complete in this genome:
Acylglycerol degradation (M00098)
Triacylglycerol biosynthesis (M00089)
